Organism: Avicennia marina
Source: MapMan bin assignment (PLAZA 5.0)

Genes assigned to this bin (2):
- MSTRG.16981
- MSTRG.5072

MapMan bin: Lipid metabolism > sphingolipid biosynthesis > sphingoid long-chain base kinase
Identifier: 5.4.8
Parent bin: Lipid metabolism > sphingolipid biosynthesis
